FAD biosynthesis in Acetobacter pasteurianus

Class: Cofactor biosynthesis. Proteins placed by automatic annotation (unreviewed entries).

Sub-pathway: FAD from FMN
Step 1 of 1: FAD synthase (EC 2.7.7.2); riboflavin kinase (EC 2.7.1.26). Genes: APE01nite_07720 (A0A4Y3TW55)
  FMN + ATP + H(+) = FAD + diphosphate [RHEA:17237]
  riboflavin + ATP = FMN + ADP + H(+) [RHEA:14357]
